KDO(2)-lipid A biosynthesis in Pseudorhizobium banfieldiae

Class: Glycolipid biosynthesis. Proteins placed by automatic annotation (unreviewed entries).

Other members. Genes: acpP (NT26_1130, L0ND99), acpXL (NT26_1983, L0NHE3)
